Lipoic acid metabolism - Tympanuchus pallidicinctus (lesser prairie-chicken)
KEGG pathway tpai00785
Organism: Tympanuchus pallidicinctus (lesser prairie-chicken) (Eukaryotes > Animals > Birds > Galliformes)
Derived from the reference map by orthology, which does not show that the pathway is active here.
Class: Metabolism > Metabolism of cofactors and vitamins

[Pyruvate oxidation, pyruvate => acetyl-CoA (module M00307, complete in this genome)]
Step 1: Pyruvate + Thiamin diphosphate => 2-(alpha-Hydroxyethyl)thiamine diphosphate. Pyruvate + Thiamin diphosphate <=> 2-(alpha-Hydroxyethyl)thiamine diphosphate + CO2 (R00014, EC 1.2.4.1). Catalysed by pyruvate dehydrogenase E1 component subunit alpha: PDHA1 (128076403); pyruvate dehydrogenase E1 component subunit beta: PDHB (128078696).
Step 2: 2-(alpha-Hydroxyethyl)thiamine diphosphate + Enzyme N6-(lipoyl)lysine <=> [Dihydrolipoyllysine-residue acetyltransferase] S-acetyldihydrolipoyllysine + Thiamin diphosphate (R03270, EC 1.2.4.1). Catalysed by pyruvate dehydrogenase E1 component subunit alpha: PDHA1; pyruvate dehydrogenase E1 component subunit beta: PDHB.
Step 3: [Dihydrolipoyllysine-residue acetyltransferase] S-acetyldihydrolipoyllysine => Acetyl-CoA + Enzyme N6-(dihydrolipoyl)lysine. Acetyl-CoA + Enzyme N6-(dihydrolipoyl)lysine <=> CoA + [Dihydrolipoyllysine-residue acetyltransferase] S-acetyldihydrolipoyllysine (R02569, EC 2.3.1.12). Catalysed by pyruvate dehydrogenase E2 component (dihydrolipoyllysine-residue acetyltransferase): DLAT (128087475).
  Alternative to steps 1-3: Pyruvate => Acetyl-CoA. Pyruvate + CoA + NAD+ <=> Acetyl-CoA + CO2 + NADH + H+ (R00209, EC 1.2.1.104). Catalysed by pyruvate dehydrogenase E1 component subunit alpha: PDHA1; pyruvate dehydrogenase E1 component subunit beta: PDHB; dihydrolipoyl dehydrogenase: DLD (128079680); pyruvate dehydrogenase E2 component (dihydrolipoyllysine-residue acetyltransferase): DLAT.
Step 4: Enzyme N6-(dihydrolipoyl)lysine <=> Enzyme N6-(lipoyl)lysine. Enzyme N6-(dihydrolipoyl)lysine + NAD+ <=> Enzyme N6-(lipoyl)lysine + NADH + H+ (R07618, EC 1.8.1.4). Catalysed by dihydrolipoyl dehydrogenase: DLD.

[Glycine cleavage system (module M00621, complete in this genome)]
Step 1: Glycine + Lipoylprotein <=> [Protein]-S8-aminomethyldihydrolipoyllysine + CO2 (R03425, EC 1.4.4.2). Catalysed by glycine cleavage system P protein (glycine dehydrogenase): GLDC (128089253).
Step 2: [Protein]-S8-aminomethyldihydrolipoyllysine + Tetrahydrofolate <=> Dihydrolipoylprotein + 5,10-Methylenetetrahydrofolate + Ammonia (R04125, EC 2.1.2.10). Catalysed by glycine cleavage system T protein (aminomethyltransferase): AMT (128078486).
Step 3: Dihydrolipoylprotein <=> Lipoylprotein. Dihydrolipoylprotein + NAD+ <=> Lipoylprotein + NADH + H+ (R03815, EC 1.8.1.4). Catalysed by dihydrolipoyl dehydrogenase: DLD.
Step 4: From the substrate of step 2: Glycine + Tetrahydrofolate => Ammonia + 5,10-Methylenetetrahydrofolate. Glycine + Tetrahydrofolate + NAD+ <=> 5,10-Methylenetetrahydrofolate + Ammonia + CO2 + NADH + H+ (R01221, EC 1.4.1.27). Catalysed by glycine cleavage system P protein (glycine dehydrogenase): GLDC; dihydrolipoyl dehydrogenase: DLD; glycine cleavage system T protein (aminomethyltransferase): AMT; glycine cleavage system H protein: GCSH (128082758).

[Lipoic acid biosynthesis, animals and bacteria, octanoyl-ACP => dihydrolipoyl-H => dihydrolipoyl-E2 (module M00883, complete in this genome)]
Step 1: Octanoyl-[acp] => [Glycine cleavage system H]-N6-octanoyl-L-lysine. Octanoyl-[acp] + Glycine cleavage system H <=> [Glycine cleavage system H]-N6-octanoyl-L-lysine + Acyl-carrier protein (R12428, EC 2.3.1.181). Catalysed by lipoyl(octanoyl) transferase 2: LIPT2 (128088648).
Step 2: [Glycine cleavage system H]-N6-octanoyl-L-lysine => Dihydrolipoylprotein. [Glycine cleavage system H]-N6-octanoyl-L-lysine + [Fe-S] cluster scaffold protein carrying a [4Fe-4S]2+ cluster + 2 S-Adenosyl-L-methionine + 2 Reduced [2Fe-2S] ferredoxin + 8 H+ <=> Dihydrolipoylprotein + [Fe-S] cluster scaffold protein + 2 Hydrogen sulfide + 4 Fe2+ + 2 L-Methionine + 2 5'-Deoxyadenosine + 2 Oxidized [2Fe-2S] ferredoxin (R12424, EC 2.8.1.8). Catalysed by lipoyl synthase: LIAS (128079979).
Step 3: Dihydrolipoylprotein => Enzyme N6-(dihydrolipoyl)lysine. Dihydrolipoylprotein + Lipoyl-carrier protein E2 <=> Glycine cleavage system H + Enzyme N6-(dihydrolipoyl)lysine (R12432, EC 2.3.1.204). Catalysed by lipoyltransferase 1: LIPT1 (128071810).

[Lipoic acid biosynthesis, plants and bacteria, octanoyl-ACP => dihydrolipoyl-E2/H (module M00881, partly present)]
Step 1: Octanoyl-[acp] => [Lipoyl-carrier protein E2]-N6-octanoyl-L-lysine. Octanoyl-[acp] + Lipoyl-carrier protein E2 <=> [Lipoyl-carrier protein E2]-N6-octanoyl-L-lysine + Acyl-carrier protein (R12427, EC 2.3.1.181). Catalysed by lipoyltransferase 1: LIPT1.
Step 2: [Lipoyl-carrier protein E2]-N6-octanoyl-L-lysine => Enzyme N6-(dihydrolipoyl)lysine. [Lipoyl-carrier protein E2]-N6-octanoyl-L-lysine + [Fe-S] cluster scaffold protein carrying a [4Fe-4S]2+ cluster + 2 S-Adenosyl-L-methionine + 2 Reduced [2Fe-2S] ferredoxin + 8 H+ <=> Enzyme N6-(dihydrolipoyl)lysine + [Fe-S] cluster scaffold protein + 2 Hydrogen sulfide + 4 Fe2+ + 2 L-Methionine + 2 5'-Deoxyadenosine + 2 Oxidized [2Fe-2S] ferredoxin (R12423, EC 2.8.1.8). Catalysed by lipoyl synthase: LIAS.
Step 3: From the substrate of step 1: Octanoyl-[acp] => [Glycine cleavage system H]-N6-octanoyl-L-lysine. Reaction R12428 (LIPT2), as in step 1 of module M00883.
Step 4: [Glycine cleavage system H]-N6-octanoyl-L-lysine => Dihydrolipoylprotein. Reaction R12424 (LIAS), as in step 2 of module M00883.

[Further reactions]
  Links Enzyme N6-(dihydrolipoyl)lysine + 2-Methylpropanoyl-CoA and [Dihydrolipoyllysine-residue (2-methylpropanoyl)transferase] S-(2-methylpropanoyl)dihydrolipoyllysine. 2-Methylpropanoyl-CoA + Enzyme N6-(dihydrolipoyl)lysine <=> CoA + [Dihydrolipoyllysine-residue (2-methylpropanoyl)transferase] S-(2-methylpropanoyl)dihydrolipoyllysine (R02662, EC 2.3.1.168). Catalysed by 2-oxoisovalerate dehydrogenase E2 component (dihydrolipoyl transacylase): DBT (128072110).
  Links Enzyme N6-(dihydrolipoyl)lysine + (S)-2-Methylbutanoyl-CoA and [Dihydrolipoyllysine-residue (2-methylpropanoyl)transferase] S-(2-methylbutanoyl)dihydrolipoyllysine. (S)-2-Methylbutanoyl-CoA + Enzyme N6-(dihydrolipoyl)lysine <=> CoA + [Dihydrolipoyllysine-residue (2-methylpropanoyl)transferase] S-(2-methylbutanoyl)dihydrolipoyllysine (R03174, EC 2.3.1.168). Catalysed by 2-oxoisovalerate dehydrogenase E2 component (dihydrolipoyl transacylase): DBT.
  Links Enzyme N6-(dihydrolipoyl)lysine + 3-Methylbutanoyl-CoA and [Dihydrolipoyllysine-residue (2-methylpropanoyl)transferase] S-(3-methylbutanoyl)dihydrolipoyllysine. 3-Methylbutanoyl-CoA + Enzyme N6-(dihydrolipoyl)lysine <=> CoA + [Dihydrolipoyllysine-residue (2-methylpropanoyl)transferase] S-(3-methylbutanoyl)dihydrolipoyllysine (R04097, EC 2.3.1.168). Catalysed by 2-oxoisovalerate dehydrogenase E2 component (dihydrolipoyl transacylase): DBT.
  2-Oxoglutarate + Thiamin diphosphate => 3-Carboxy-1-hydroxypropyl-ThPP. 2-Oxoglutarate + Thiamin diphosphate <=> 3-Carboxy-1-hydroxypropyl-ThPP + CO2 (R00621, EC 1.2.4.2). Catalysed by 2-oxoglutarate dehydrogenase E1 component: OGDHL (128078003), OGDH (128090209).
  3-Carboxy-1-hydroxypropyl-ThPP + Enzyme N6-(lipoyl)lysine <=> [Dihydrolipoyllysine-residue succinyltransferase] S-succinyldihydrolipoyllysine + Thiamin diphosphate (R03316, EC 1.2.4.2). Catalysed by 2-oxoglutarate dehydrogenase E1 component: OGDHL, OGDH.
  Links Thiamin diphosphate + 3-Methyl-2-oxobutanoic acid and 2-Methyl-1-hydroxypropyl-ThPP. 3-Methyl-2-oxobutanoic acid + Thiamin diphosphate <=> 2-Methyl-1-hydroxypropyl-ThPP + CO2 (R07599, EC 1.2.4.4). Catalysed by 2-oxoisovalerate dehydrogenase E1 component subunit beta: BCKDHB (128087202).
  Links 2-Methyl-1-hydroxypropyl-ThPP + Enzyme N6-(lipoyl)lysine and Thiamin diphosphate + [Dihydrolipoyllysine-residue (2-methylpropanoyl)transferase] S-(2-methylpropanoyl)dihydrolipoyllysine. 2-Methyl-1-hydroxypropyl-ThPP + Enzyme N6-(lipoyl)lysine <=> [Dihydrolipoyllysine-residue (2-methylpropanoyl)transferase] S-(2-methylpropanoyl)dihydrolipoyllysine + Thiamin diphosphate (R07600, EC 1.2.4.4). Catalysed by 2-oxoisovalerate dehydrogenase E1 component subunit beta: BCKDHB.
  Links Thiamin diphosphate + 4-Methyl-2-oxopentanoate and 3-Methyl-1-hydroxybutyl-ThPP. 4-Methyl-2-oxopentanoate + Thiamin diphosphate <=> 3-Methyl-1-hydroxybutyl-ThPP + CO2 (R07601, EC 1.2.4.4). Catalysed by 2-oxoisovalerate dehydrogenase E1 component subunit beta: BCKDHB.
  Links 3-Methyl-1-hydroxybutyl-ThPP + Enzyme N6-(lipoyl)lysine and Thiamin diphosphate + [Dihydrolipoyllysine-residue (2-methylpropanoyl)transferase] S-(3-methylbutanoyl)dihydrolipoyllysine. 3-Methyl-1-hydroxybutyl-ThPP + Enzyme N6-(lipoyl)lysine <=> [Dihydrolipoyllysine-residue (2-methylpropanoyl)transferase] S-(3-methylbutanoyl)dihydrolipoyllysine + Thiamin diphosphate (R07602, EC 1.2.4.4). Catalysed by 2-oxoisovalerate dehydrogenase E1 component subunit beta: BCKDHB.
  Links Thiamin diphosphate + (S)-3-Methyl-2-oxopentanoic acid and 2-Methyl-1-hydroxybutyl-ThPP. (S)-3-Methyl-2-oxopentanoic acid + Thiamin diphosphate <=> 2-Methyl-1-hydroxybutyl-ThPP + CO2 (R07603, EC 1.2.4.4). Catalysed by 2-oxoisovalerate dehydrogenase E1 component subunit beta: BCKDHB.
  Links 2-Methyl-1-hydroxybutyl-ThPP + Enzyme N6-(lipoyl)lysine and Thiamin diphosphate + [Dihydrolipoyllysine-residue (2-methylpropanoyl)transferase] S-(2-methylbutanoyl)dihydrolipoyllysine. 2-Methyl-1-hydroxybutyl-ThPP + Enzyme N6-(lipoyl)lysine <=> [Dihydrolipoyllysine-residue (2-methylpropanoyl)transferase] S-(2-methylbutanoyl)dihydrolipoyllysine + Thiamin diphosphate (R07604, EC 1.2.4.4). Catalysed by 2-oxoisovalerate dehydrogenase E1 component subunit beta: BCKDHB.
  Thiamin diphosphate + 2-Oxoadipate => 4-Carboxy-1-hydroxybutyryl-ThPP. 2-Oxoadipate + Thiamin diphosphate <=> 4-Carboxy-1-hydroxybutyryl-ThPP + CO2 (R13166, EC 1.2.4.-). Catalysed by 2-oxoadipate dehydrogenase E1 component: DHTKD1 (128079725).
  4-Carboxy-1-hydroxybutyryl-ThPP + Enzyme N6-(lipoyl)lysine <=> [Dihydrolipoyllysine-residue succinyltransferase] S-glutaryldihydrolipoyllysine + Thiamin diphosphate (R13167, EC 1.2.4.-). Catalysed by 2-oxoadipate dehydrogenase E1 component: DHTKD1.
  [Dihydrolipoyllysine-residue succinyltransferase] S-glutaryldihydrolipoyllysine => Enzyme N6-(dihydrolipoyl)lysine + Glutaryl-CoA. Glutaryl-CoA + Enzyme N6-(dihydrolipoyl)lysine <=> CoA + [Dihydrolipoyllysine-residue succinyltransferase] S-glutaryldihydrolipoyllysine (R02571, EC 2.3.1.61). Catalysed by 2-oxoglutarate dehydrogenase E2 component (dihydrolipoamide succinyltransferase): DLST (128086965).
  [Dihydrolipoyllysine-residue succinyltransferase] S-succinyldihydrolipoyllysine => Succinyl-CoA + Enzyme N6-(dihydrolipoyl)lysine. Succinyl-CoA + Enzyme N6-(dihydrolipoyl)lysine <=> CoA + [Dihydrolipoyllysine-residue succinyltransferase] S-succinyldihydrolipoyllysine (R02570, EC 2.3.1.61). Catalysed by 2-oxoglutarate dehydrogenase E2 component (dihydrolipoamide succinyltransferase): DLST.
  Lipoyl-AMP => Enzyme N6-(lipoyl)lysine. Lipoyl-AMP + Lipoyl-carrier protein E2 <=> Enzyme N6-(lipoyl)lysine + AMP (R12450). Catalysed by lipoyltransferase 1: LIPT1.

[Modules complete in this genome]
  Glycine cleavage system (M00621)
  Pyruvate oxidation, pyruvate => acetyl-CoA (M00307)
  Lipoic acid biosynthesis, eukaryotes, octanoyl-ACP => dihydrolipoyl-H (M00882)
  Lipoic acid biosynthesis, animals and bacteria, octanoyl-ACP => dihydrolipoyl-H => dihydrolipoyl-E2 (M00883)
